Aromatic Acid Breakdown in Streptomyces scabrisporus DSM 41855
Subsystem of EMBL GEMs Streptomyces scabrisporus DSM 41855, a genome-scale metabolic model of Streptomyces scabrisporus DSM 41855. It holds 3 reactions and 4 genes.
The model file names no subsystems; reactions are grouped by the subsystem or pathway that their identifiers have in BiGG, VMH, KEGG or MetaCyc, so a group may be only a fragment of its pathway.

1. HPA permease (3HOXPACt2pp)
   H+ [periplasm] + 3 Hydroxyphenylacetic acid [periplasm] → H+ [cytosol] + 3 Hydroxyphenylacetic acid [cytosol]
   Genes: WP_020551973.1 or WP_020555971.1

2. HPA monooxygenase (3HPAOX), EC 1.14.14.9
   H+ + NADH + O2 + 3 Hydroxyphenylacetic acid → H2O + NAD+ + 3-4-Dihydroxyphenylacetate  (cytosol)

3. Phenylacetic acid transport via outer membrane porin (PACt1)
   Phenylacetic acid [extracellular space] ⇌ Phenylacetic acid [periplasm]
   Genes: WP_020554270.1 or WP_026218246.1

Genes: WP_020551973.1, WP_020555971.1, WP_020554270.1, WP_026218246.1